Organism: Oryza rufipogon. Proteins placed by automatic annotation (unreviewed entries).

Member: peptidylprolyl isomerase (EC 5.2.1.8). Genes: ORUFI03G07230 (A0A0E0NR32)
  [protein]-peptidylproline (omega=180) = [protein]-peptidylproline (omega=0) [RHEA:16237]
Other members. Genes: ORUFI01G01530 (A0A0E0MQR5), ORUFI01G01540 (A0A0E0MQR6), ORUFI01G01590 (A0A0E0MQS1), ORUFI01G01620 (A0A0E0MQS4), ORUFI01G01640 (A0A0E0MQS6), ORUFI01G01670 (A0A0E0MQT2), ORUFI01G01680 (A0A0E0MQT4), ORUFI01G01690 (A0A0E0MQT5), ORUFI01G01710 (A0A0E0MQT7), ORUFI01G03160 (A0A0E0MRB6), ORUFI01G05220 (A0A0E0MS35), ORUFI01G07760 (A0A0E0MT15), ORUFI01G08980 (A0A0E0MTG6), ORUFI01G09310 (A0A0E0MTL9), ORUFI01G09610 (A0A0E0MTQ1), ORUFI01G14220 (A0A0E0MVD2), ORUFI01G35030 (A0A0E0N2T1), ORUFI01G35380 (A0A0E0N2X6), ORUFI01G36280 (A0A0E0N3B3), ORUFI01G38890 (A0A0E0N4B0), ORUFI01G39360 (A0A0E0N4H3), ORUFI01G39400 (A0A0E0N4I0), ORUFI01G41770 (A0A0E0N5H0), ORUFI01G42950 (A0A0E0N5X6), ORUFI01G44030 (A0A0E0N6C1), ORUFI01G49390 (A0A0E0N8C6), ORUFI02G00170 (A0A0E0N8G1), ORUFI02G02310 (A0A0E0N995), ORUFI02G04030 (A0A0E0N9X5), ORUFI02G08920 (A0A0E0NBS4), ORUFI02G09320 (A0A0E0NBY5), ORUFI02G09940 (A0A0E0NC63), ORUFI02G10550 (A0A0E0NCE7), ORUFI02G13080 (A0A0E0NDC0), ORUFI02G17810 (A0A0E0NF18), ORUFI02G17880 (A0A0E0NF25), ORUFI02G20610 (A0A0E0NG30), ORUFI02G20680 (A0A0E0NG39), ORUFI02G21110 (A0A0E0NG80), ORUFI02G22190 (A0A0E0NGL7), ORUFI02G22490 (A0A0E0NGQ2), ORUFI02G23880 (A0A0E0NH83), ORUFI02G26860 (A0A0E0NIA8), ORUFI02G28510 (A0A0E0NIX1), ORUFI02G30100 (A0A0E0NJG6), ORUFI02G30200 (A0A0E0NJH6), ORUFI02G31130 (A0A0E0NJV1), ORUFI02G32640 (A0A0E0NKE2), ORUFI02G32850 (A0A0E0NKH1), ORUFI02G33050 (A0A0E0NKJ9), ORUFI02G33510 (A0A0E0NKQ4), ORUFI02G34570 (A0A0E0NL49), ORUFI02G39080 (A0A0E0NMY0), ORUFI02G39310 (A0A0E0NN12), ORUFI03G00170 (A0A0E0NNG4), ORUFI03G07610 (A0A0E0NR84), ORUFI03G07690 (A0A0E0NR96), ORUFI03G09660 (A0A0E0NS19), ORUFI03G10210 (A0A0E0NS83), ORUFI03G12590 (A0A0E0NT41), ORUFI03G13000 (A0A0E0NT98), ORUFI03G14410 (A0A0E0NTR7), ORUFI03G17850 (A0A0E0NUZ8), ORUFI03G18350 (A0A0E0NV67), ORUFI03G22190 (A0A0E0NWK2), ORUFI03G22580 (A0A0E0NWP5), ORUFI03G22610 (A0A0E0NWQ0), ORUFI03G22630 (A0A0E0NWQ6), ORUFI03G22820 (A0A0E0NWT8), ORUFI03G26720 (A0A0E0NY62), ORUFI03G28320 (A0A0E0NYR1), ORUFI03G28760 (A0A0E0NYW7), ORUFI03G28890 (A0A0E0NYY2), ORUFI03G29290 (A0A0E0NZ29), ORUFI03G30670 (A0A0E0NZH9), ORUFI03G33290 (A0A0E0P0G8), ORUFI03G33810 (A0A0E0P0M8), ORUFI03G34890 (A0A0E0P118), ORUFI03G36870 (A0A0E0P1S5), ORUFI03G36970 (A0A0E0P1T7), ORUFI04G07000 (A0A0E0P6P6), ORUFI04G07510 (A0A0E0P6W3), ORUFI04G09600 (A0A0E0P7N4), ORUFI04G10560 (A0A0E0P7Z1), ORUFI04G13400 (A0A0E0P909), ORUFI04G13500 (A0A0E0P919), ORUFI04G14590 (A0A0E0P9G7), ORUFI04G15660 (A0A0E0P9V7), ORUFI04G17450 (A0A0E0PAJ0), ORUFI04G18360 (A0A0E0PAV7), ORUFI04G22450 (A0A0E0PCC8), ORUFI04G24430 (A0A0E0PD44), ORUFI04G24770 (A0A0E0PD85), ORUFI04G25090 (A0A0E0PDC7), ORUFI04G25170 (A0A0E0PDD5), ORUFI04G28350 (A0A0E0PEL5), ORUFI04G31080 (A0A0E0PFM2), ORUFI04G32010 (A0A0E0PG18), ORUFI04G32400 (A0A0E0PG58), ORUFI05G00170 (A0A0E0PGC0), ORUFI05G00340 (A0A0E0PGD9), ORUFI05G03780 (A0A0E0PHN6), ORUFI05G04690 (A0A0E0PI02), ORUFI05G05460 (A0A0E0PI85), ORUFI05G08990 (A0A0E0PJD6), ORUFI05G14400 (A0A0E0PLC3), ORUFI05G14430 (A0A0E0PLC6), ORUFI05G16370 (A0A0E0PM20), ORUFI05G21010 (A0A0E0PNR4), ORUFI05G21070 (A0A0E0PNS6), ORUFI05G21410 (A0A0E0PNX9), ORUFI05G24590 (A0A0E0PQ41), ORUFI06G00120 (A0A0E0PSC1), ORUFI06G00860 (A0A0E0PSL8), ORUFI06G01720 (A0A0E0PSY7), ORUFI06G02580 (A0A0E0PTA7), ORUFI06G03680 (A0A0E0PTQ3), ORUFI06G03980 (A0A0E0PTU0), ORUFI06G04210 (A0A0E0PTW9), ORUFI06G05610 (A0A0E0PUD4), ORUFI06G08010 (A0A0E0PV84), ORUFI06G09080 (A0A0E0PVK9), ORUFI06G09710 (A0A0E0PVT4), ORUFI06G11010 (A0A0E0PW94), ORUFI06G11230 (A0A0E0PWC3), ORUFI06G13040 (A0A0E0PWX8), ORUFI06G15660 (A0A0E0PXU8), ORUFI06G20290 (A0A0E0PZF5), ORUFI06G25980 (A0A0E0Q1E3), ORUFI06G29960 (A0A0E0Q2V3), ORUFI07G01530 (A0A0E0Q3K0), ORUFI07G02660 (A0A0E0Q3Z5), ORUFI07G02680 (A0A0E0Q3Z7), ORUFI07G02700 (A0A0E0Q3Z9), ORUFI07G09510 (A0A0E0Q6D0), ORUFI07G11530 (A0A0E0Q739), ORUFI07G11540 (A0A0E0Q740), ORUFI07G14740 (A0A0E0Q893), ORUFI07G14750 (A0A0E0Q894), ORUFI07G18530 (A0A0E0Q9K7), ORUFI07G21040 (A0A0E0QAF4), ORUFI07G21340 (A0A0E0QAJ2), ORUFI07G23870 (A0A0E0QBH5), ORUFI07G23890 (A0A0E0QBH7), ORUFI07G23910 (A0A0E0QBH9), ORUFI07G23920 (A0A0E0QBI0), ORUFI07G23930 (A0A0E0QBI1), ORUFI07G23950 (A0A0E0QBI4), ORUFI07G24920 (A0A0E0QBT8), ORUFI07G26080 (A0A0E0QC94), ORUFI07G26650 (A0A0E0QCI0), ORUFI07G28240 (A0A0E0QD36), ORUFI08G00830 (A0A0E0QDH8), ORUFI08G01020 (A0A0E0QDK0), ORUFI08G02180 (A0A0E0QDY6), ORUFI08G02730 (A0A0E0QE59), ORUFI08G04210 (A0A0E0QEP4), ORUFI08G07970 (A0A0E0QG04), ORUFI08G11330 (A0A0E0QH69), ORUFI08G11710 (A0A0E0QHB4), ORUFI08G14480 (A0A0E0QI98), ORUFI08G14530 (A0A0E0QIA3), ORUFI08G16520 (A0A0E0QJ08), ORUFI08G16880 (A0A0E0QJ50), ORUFI08G20500 (A0A0E0QKD1), ORUFI08G24740 (A0A0E0QLW6), ORUFI08G25680 (A0A0E0QM81), ORUFI08G26350 (A0A0E0QMG9), ORUFI09G02580 (A0A0E0QNK8), ORUFI09G03260 (A0A0E0QNT9), ORUFI09G03560 (A0A0E0QNW8), ORUFI09G03580 (A0A0E0QNX0), ORUFI09G03600 (A0A0E0QNX2), ORUFI09G08990 (A0A0E0QQQ4), ORUFI09G09490 (A0A0E0QQW0), ORUFI09G10750 (A0A0E0QRC0), ORUFI09G11290 (A0A0E0QRI0), ORUFI09G14400 (A0A0E0QSK8), ORUFI09G14420 (A0A0E0QSL0), ORUFI09G19460 (A0A0E0QUG7), ORUFI09G21810 (A0A0E0QVB4), ORUFI09G21840 (A0A0E0QVB7), ORUFI10G01040 (A0A0E0QVT0), ORUFI10G03970 (A0A0E0QWT5), ORUFI10G11710 (A0A0E0QZK0), ORUFI10G13350 (A0A0E0R065), ORUFI10G18830 (A0A0E0R251), ORUFI10G18860 (A0A0E0R254), ORUFI10G18880 (A0A0E0R256), ORUFI10G19160 (A0A0E0R2A2), ORUFI10G19740 (A0A0E0R2H9), ORUFI10G20080 (A0A0E0R2L6), ORUFI11G00340 (A0A0E0R346), ORUFI11G01090 (A0A0E0R3G3), ORUFI11G13390 (A0A0E0R830), ORUFI11G17630 (A0A0E0R9J9), ORUFI11G25380 (A0A0E0RCA7), ORUFI12G00440 (A0A0E0RCN2), ORUFI12G01240 (A0A0E0RCY7), ORUFI12G01250 (A0A0E0RCY8), ORUFI12G04300 (A0A0E0RE44), ORUFI12G05780 (A0A0E0REP8), ORUFI12G06540 (A0A0E0REZ2), ORUFI12G09320 (A0A0E0RFX6), ORUFI12G09340 (A0A0E0RFX8), ORUFI12G10570 (A0A0E0RGC8), ORUFI12G11360 (A0A0E0RGN1), ORUFI12G11480 (A0A0E0RGP8), ORUFI12G11500 (A0A0E0RGQ0), ORUFI12G13880 (A0A0E0RHI3), ORUFI12G18120 (A0A0E0RIY3), ORUFI12G19040 (A0A0E0RJA9), ORUFI12G19740 (A0A0E0RJJ2), ORUFI12G20870 (A0A0E0RJY8), ORUFI12G22280 (A0A0E0RKG6)

Pathway: protein ubiquitination (protein modification) in Oryza rufipogon.
